A KEGG organism pathway
Organism: Paenibacillus beijingensis (Prokaryotes > Bacteria > Bacilli > Paenibacillus)
Derived from the reference map by orthology, which does not show that the pathway is active here.

[Reactions]
  L-Tyrosine => L-Tyrosyl-tRNA(Tyr). ATP + L-Tyrosine + tRNA(Tyr) <=> AMP + Diphosphate + L-Tyrosyl-tRNA(Tyr) (R02918, EC 6.1.1.1). Catalysed by tyrosyl-tRNA synthetase: VN24_19965.
  L-Alanine => L-Alanyl-tRNA. ATP + L-Alanine + tRNA(Ala) <=> AMP + Diphosphate + L-Alanyl-tRNA (R03038, EC 6.1.1.7). Catalysed by alanyl-tRNA synthetase: alaS (VN24_18035).
  L-Arginine => L-Arginyl-tRNA(Arg). ATP + L-Arginine + tRNA(Arg) <=> AMP + Diphosphate + L-Arginyl-tRNA(Arg) (R03646, EC 6.1.1.19). Catalysed by arginyl-tRNA synthetase: argS (VN24_10895), VN24_23055.
  L-Asparaginyl-tRNA(Asn) => L-Aspartyl-tRNA(Asn). L-Asparaginyl-tRNA(Asn) + L-Glutamate + Orthophosphate + ADP <=> L-Aspartyl-tRNA(Asn) + L-Glutamine + ATP + H2O (R04212, EC 6.3.5.6). Catalysed by aspartyl-tRNA(Asn)/glutamyl-tRNA(Gln) amidotransferase subunit A: gatA (VN24_03415), VN24_09515, VN24_18220; aspartyl-tRNA(Asn)/glutamyl-tRNA(Gln) amidotransferase subunit B: VN24_03410; aspartyl-tRNA(Asn)/glutamyl-tRNA(Gln) amidotransferase subunit C: VN24_03420.
  L-Cysteine => L-Cysteinyl-tRNA(Cys). ATP + L-Cysteine + tRNA(Cys) <=> AMP + Diphosphate + L-Cysteinyl-tRNA(Cys) (R03650, EC 6.1.1.16). Catalysed by cysteinyl-tRNA synthetase: VN24_12535.
  L-Glutamate => L-Glutamyl-tRNA(Gln). ATP + L-Glutamate + tRNA(Gln) <=> AMP + Diphosphate + L-Glutamyl-tRNA(Gln) (R03651, EC 6.1.1.24). Catalysed by nondiscriminating glutamyl-tRNA synthetase: VN24_12525.
  L-Glutamine => Glutaminyl-tRNA. ATP + L-Glutamine + tRNA(Gln) <=> AMP + Diphosphate + Glutaminyl-tRNA (R03652, EC 6.1.1.18). Catalysed by glutaminyl-tRNA synthetase: VN24_08510.
  Glutaminyl-tRNA => L-Glutamyl-tRNA(Gln). Glutaminyl-tRNA + L-Glutamate + Orthophosphate + ADP <=> L-Glutamyl-tRNA(Gln) + L-Glutamine + ATP + H2O (R03905, EC 6.3.5.7). Catalysed by aspartyl-tRNA(Asn)/glutamyl-tRNA(Gln) amidotransferase subunit A: gatA, VN24_09515, VN24_18220; aspartyl-tRNA(Asn)/glutamyl-tRNA(Gln) amidotransferase subunit B: VN24_03410; aspartyl-tRNA(Asn)/glutamyl-tRNA(Gln) amidotransferase subunit C: VN24_03420.
  Glycine => Glycyl-tRNA(Gly). ATP + Glycine + tRNA(Gly) <=> AMP + Diphosphate + Glycyl-tRNA(Gly) (R03654, EC 6.1.1.14). Catalysed by glycyl-tRNA synthetase alpha chain: VN24_19380; glycyl-tRNA synthetase beta chain: VN24_19385; glycyl-tRNA synthetase: VN24_00935.
  L-Histidine => L-Histidyl-tRNA(His). ATP + L-Histidine + tRNA(His) <=> AMP + Diphosphate + L-Histidyl-tRNA(His) (R03655, EC 6.1.1.21). Catalysed by histidyl-tRNA synthetase: VN24_17960.
  L-Isoleucine => L-Isoleucyl-tRNA(Ile). ATP + L-Isoleucine + tRNA(Ile) <=> AMP + Diphosphate + L-Isoleucyl-tRNA(Ile) (R03656, EC 6.1.1.5). Catalysed by isoleucyl-tRNA synthetase: VN24_19675.
  L-Leucine => L-Leucyl-tRNA. ATP + L-Leucine + tRNA(Leu) <=> AMP + Diphosphate + L-Leucyl-tRNA (R03657, EC 6.1.1.4). Catalysed by leucyl-tRNA synthetase: VN24_18940.
  L-Lysine => L-Lysyl-tRNA. ATP + L-Lysine + tRNA(Lys) <=> AMP + Diphosphate + L-Lysyl-tRNA (R03658, EC 6.1.1.6). Catalysed by lysyl-tRNA synthetase, class II: VN24_10670.
  L-Methionine => L-Methionyl-tRNA. ATP + L-Methionine + tRNA(Met) <=> AMP + Diphosphate + L-Methionyl-tRNA (R03659, EC 6.1.1.10). Catalysed by methionyl-tRNA synthetase: VN24_25425.
  L-Methionyl-tRNA + 10-Formyltetrahydrofolate <=> Tetrahydrofolate + N-Formylmethionyl-tRNA (R03940, EC 2.1.2.9). Catalysed by methionyl-tRNA formyltransferase: VN24_20135.
  L-Phenylalanine => L-Phenylalanyl-tRNA(Phe). ATP + L-Phenylalanine + tRNA(Phe) <=> AMP + Diphosphate + L-Phenylalanyl-tRNA(Phe) (R03660, EC 6.1.1.20). Catalysed by phenylalanyl-tRNA synthetase alpha chain: pheS (VN24_02170); phenylalanyl-tRNA synthetase beta chain: VN24_02165.
  L-Proline => L-Prolyl-tRNA(Pro). ATP + L-Proline + tRNA(Pro) <=> AMP + Diphosphate + L-Prolyl-tRNA(Pro) (R03661, EC 6.1.1.15). Catalysed by prolyl-tRNA synthetase: VN24_21040.
  L-Serine => L-Seryl-tRNA(Ser). ATP + L-Serine + tRNA(Ser) <=> AMP + Diphosphate + L-Seryl-tRNA(Ser) (R03662, EC 6.1.1.11). Catalysed by seryl-tRNA synthetase: VN24_09000, VN24_10720.
  L-Threonine => L-Threonyl-tRNA(Thr). ATP + L-Threonine + tRNA(Thr) <=> AMP + Diphosphate + L-Threonyl-tRNA(Thr) (R03663, EC 6.1.1.3). Catalysed by threonyl-tRNA synthetase: VN24_16270, VN24_21405.
  L-Tryptophan => L-Tryptophanyl-tRNA(Trp). ATP + L-Tryptophan + tRNA(Trp) <=> AMP + Diphosphate + L-Tryptophanyl-tRNA(Trp) (R03664, EC 6.1.1.2). Catalysed by tryptophanyl-tRNA synthetase: VN24_15720.
  L-Valine => L-Valyl-tRNA(Val). ATP + L-Valine + tRNA(Val) <=> AMP + Diphosphate + L-Valyl-tRNA(Val) (R03665, EC 6.1.1.9). Catalysed by valyl-tRNA synthetase: valS (VN24_17690).
  L-Aspartate => L-Aspartyl-tRNA(Asp). tRNA(Asp) + L-Aspartate + ATP <=> L-Aspartyl-tRNA(Asp) + Diphosphate + AMP (R05577, EC 6.1.1.12). Catalysed by aspartyl-tRNA synthetase: VN24_17965.
  L-Glutamate => L-Glutamyl-tRNA(Glu). tRNA(Glu) + L-Glutamate + ATP <=> L-Glutamyl-tRNA(Glu) + Diphosphate + AMP (R05578, EC 6.1.1.17, 6.1.1.24). Catalysed by glutamyl-tRNA synthetase: VN24_21450; nondiscriminating glutamyl-tRNA synthetase: VN24_12525.
  L-Serine => L-Seryl-tRNA(Sec). ATP + L-Serine + tRNA(Sec) <=> AMP + Diphosphate + L-Seryl-tRNA(Sec) (R08218, EC 6.1.1.11). Catalysed by seryl-tRNA synthetase: VN24_09000, VN24_10720.

[Other genes on the map]
  VN24_01600: tRNA-Ala [K14218]
  VN24_03360: tRNA-Ala [K14218]
  VN24_05525: tRNA-Ala [K14218]
  VN24_10245: tRNA-Ala [K14218]
  VN24_12440: tRNA-Ala [K14218]
  VN24_03280: tRNA-Arg [K14219]
  VN24_05445: tRNA-Arg [K14219]
  VN24_10745: tRNA-Arg [K14219]
  VN24_11185: tRNA-Arg [K14219]
  VN24_12915: tRNA-Arg [K14219]
  VN24_17585: tRNA-Arg [K14219]
  VN24_03350: tRNA-Asn [K14220]
  VN24_05520: tRNA-Asn [K14220]
  VN24_12875: tRNA-Asn [K14220]
  VN24_15405: tRNA-Asn [K14220]
  VN24_03325: tRNA-Asp [K14221]
  VN24_05235: tRNA-Asp [K14221]
  VN24_05495: tRNA-Asp [K14221]
  VN24_11020: tRNA-Asp [K14221]
  VN24_03285: tRNA-Cys [K14222]
  VN24_03295: tRNA-Gln [K14223]
  VN24_05470: tRNA-Gln [K14223]
  VN24_12895: tRNA-Gln [K14223]
  VN24_00835: tRNA-Glu [K14224]
  VN24_03340: tRNA-Glu [K14224]
  VN24_05510: tRNA-Glu [K14224]
  VN24_12885: tRNA-Glu [K14224]
  VN24_15415: tRNA-Glu [K14224]
  VN24_00820: tRNA-Gly [K14225]
  VN24_03290: tRNA-Gly [K14225]
  VN24_05435: tRNA-Gly [K14225]
  VN24_05450: tRNA-Gly [K14225]
  VN24_12910: tRNA-Gly [K14225]
  VN24_12925: tRNA-Gly [K14225]
  VN24_17590: tRNA-Gly [K14225]
  VN24_03300: tRNA-His [K14226]
  VN24_05475: tRNA-His [K14226]
  VN24_03365: tRNA-Ile [K14227]
  VN24_05530: tRNA-Ile [K14227]
  VN24_10240: tRNA-Ile [K14227]
  VN24_00015: tRNA-Leu [K14228]
  VN24_00045: tRNA-Leu [K14228]
  VN24_00825: tRNA-Leu [K14228]
  VN24_03275: tRNA-Leu [K14228]
  VN24_05455: tRNA-Leu [K14228]
  VN24_05460: tRNA-Leu [K14228]
  VN24_12905: tRNA-Leu [K14228]
  VN24_15425: tRNA-Leu [K14228]
  VN24_19790: tRNA-Leu [K14228]
  VN24_25995: tRNA-Leu [K14228]
  VN24_26025: tRNA-Leu [K14228]
  VN24_05465: tRNA-Lys [K14229]
  VN24_11035: tRNA-Lys [K14229]
  VN24_12900: tRNA-Lys [K14229]
  VN24_15420: tRNA-Lys [K14229]
  VN24_03330: tRNA-Met [K14230]
  VN24_05240: tRNA-Met [K14230]
  VN24_05500: tRNA-Met [K14230]
  VN24_11010: tRNA-Met [K14230]
  VN24_19780: tRNA-Met [K14230]
  VN24_19785: tRNA-Met [K14230]
  VN24_03320: tRNA-Phe [K14231]
  VN24_05490: tRNA-Phe [K14231]
  VN24_11025: tRNA-Phe [K14231]
  VN24_05440: tRNA-Pro [K14232]
  VN24_10740: tRNA-Pro [K14232]
  VN24_12920: tRNA-Pro [K14232]
  VN24_24765: tRNA-Pro [K14232]
  VN24_00840: tRNA-Ser [K14233]
  VN24_03345: tRNA-Ser [K14233]
  VN24_05515: tRNA-Ser [K14233]
  VN24_10110: tRNA-Ser [K14233]
  VN24_10725: tRNA-Ser [K14233]
  VN24_15410: tRNA-Ser [K14233]
  VN24_00830: tRNA-Thr [K14234]
  VN24_03315: tRNA-Thr [K14234]
  VN24_05485: tRNA-Thr [K14234]
  VN24_07630: tRNA-Thr [K14234]
  VN24_12880: tRNA-Thr [K14234]
  VN24_03305: tRNA-Trp [K14235]
  VN24_03310: tRNA-Tyr [K14236]
  VN24_05480: tRNA-Tyr [K14236]
  VN24_11030: tRNA-Tyr [K14236]
  VN24_02600: tRNA-Val [K14237]
  VN24_03335: tRNA-Val [K14237]
  VN24_05505: tRNA-Val [K14237]
  VN24_11015: tRNA-Val [K14237]
  VN24_12890: tRNA-Val [K14237]
  VN24_19830: tRNA-Val [K14237]

The pathway described above: Aminoacyl-tRNA biosynthesis - Paenibacillus beijingensis
KEGG pathway pbj00970
Class: Genetic Information Processing > Translation
